One subsystem of AGORA2 Kallipyga massiliensis ph2, a genome-scale metabolic model of Kallipyga massiliensis ph2, version 2.01: 15 reactions and 15 genes.
Reactions are grouped by the subsystem they have in other AGORA2 strains.

1. acetate kinase, EC 2.7.2.1
   Acetate + ATP <-> Acetyl phosphate + ADP  (cytoplasm)
   Genes: g.206992.CDS.398

2. phosphotransacetylase, EC 2.3.1.8
   Acetyl-CoA + phosphate <-> Acetyl phosphate + CoA  (cytoplasm)
   Genes: g.206992.CDS.471

3. alcohol dehydrogenase (glycerol), EC 1.1.1.1
   D-Glyceraldehyde + H+ + NADH <-> Glycerol + NAD+  (cytoplasm)
   Genes: g.206992.CDS.600

4. alcohol dehydrogenase (butanol), EC 1.1.1.-
   butanol + NAD+ <-> Butanal + H+ + NADH  (cytoplasm)
   Genes: g.206992.CDS.1392 and unknown gene

5. Dihydroxyacetone phosphotransferase, EC 2.7.1.121
   glycerone + Phosphoenolpyruvate -> Dihydroxyacetone phosphate + Pyruvate  (cytoplasm)
   Genes: g.206992.CDS.24 or g.206992.CDS.24 or g.206992.CDS.156 or g.206992.CDS.250

6. Pyruvate-flavodoxin oxidoreductase (EC 1.2.7.-), EC 1.2.7.1
   Acetyl-CoA + CO2 + Reduced ferredoxin <-> CoA + Oxidized ferredoxin + H+ + Pyruvate  (cytoplasm)
   Genes: g.206992.CDS.861 or g.206992.CDS.1336

7. Hydroxyacylglutathione Hydrolase, EC 3.1.2.6
   H2O + (R)-S-lactoylglutathionate(1-) -> Reduced glutathione + H+ + D-lactate  (cytoplasm)
   Genes: g.206992.CDS.1311

8. S lactate acetaldehyde lyase formate forming
   L-lactate -> Acetaldehyde + Formate  (cytoplasm)
   Genes: g.206992.CDS.1085

9. acetaldehyde dehydrogenase (acetylating), EC 1.2.1.10
   Acetaldehyde + CoA + NAD+ <-> Acetyl-CoA + H+ + NADH  (cytoplasm)
   Genes: g.206992.CDS.600

10. Acetyl-CoA:carbon-dioxide ligase (ADP-forming), EC 6.4.1.2
   Acetyl-CoA + Carboxybiotin-carboxyl-carrier protein -> Holocarboxylase (biotin covalent bound to Lys residue of apoC) + Malonyl-CoA  (cytoplasm)
   Genes: g.206992.CDS.1171 and g.206992.CDS.1171

11. L-Lactate dehydrogenase, irreversible
   2 Ferricytochrome c + L-lactate -> 2 Ferrocytochrome C + 2 H+ + Pyruvate  (cytoplasm)
   Genes: g.206992.CDS.1622

12. L-Lactate dehydrogenase (ubiquinone), EC 1.1.2.3
   L-lactate + Ubiquinone-8 -> Pyruvate + Ubiquinol-8  (cytoplasm)
   Genes: g.206992.CDS.1622

13. L-Lactate dehydrogenase (menaquinone), EC 1.1.2.3
   L-lactate + Menaquinone 8 -> Menaquinol 8 + Pyruvate  (cytoplasm)
   Genes: g.206992.CDS.1622

14. Malic Enzyme (NADP), EC 1.1.1.40
   L-malate + NADP+ -> CO2 + NADPH + Pyruvate  (cytoplasm)
   Genes: g.206992.CDS.527

15. Pyrophosphate:acetate phosphotransferase
   Acetate + Diphosphate -> Acetyl phosphate + phosphate  (cytoplasm)
   Genes: g.206992.CDS.1226

Subsystem: Pyruvate metabolism